# Cysteine and methionine metabolism - Marivirga arenosa
KEGG pathway marp00270
Organism: Marivirga arenosa (Prokaryotes > Bacteria > Bacteroidota > Marivirga)
Derived from the reference map by orthology, which does not show that the pathway is active here.
Only part of this genome's gene assignments is listed here.
Class: Metabolism > Amino acid metabolism

## Methionine degradation (module M00035, partly present)
(1) L-Methionine => S-Adenosyl-L-methionine. Orthophosphate + Diphosphate + S-Adenosyl-L-methionine <=> ATP + L-Methionine + H2O (R00177, EC 2.5.1.6). Catalysed by S-adenosylmethionine synthetase: metK (QYS47_10985).
(2) S-Adenosyl-L-methionine => S-Adenosyl-L-homocysteine. Reaction R04858.
(3) S-Adenosyl-L-homocysteine => L-Homocysteine. S-Adenosyl-L-homocysteine + H2O <=> Adenosine + L-Homocysteine (R00192, EC 3.13.2.1). Catalysed by adenosylhomocysteinase: ahcY (QYS47_16470).
(4) L-Serine + L-Homocysteine => L-Cystathionine. Reaction R01290.

## Further reactions
* L-Homoserine <=> O-Succinyl-L-homoserine. Succinyl-CoA + L-Homoserine <=> CoA + O-Succinyl-L-homoserine (R01777, EC 2.3.1.46). Catalysed by homoserine O-acetyltransferase/O-succinyltransferase: metX (QYS47_03625).
* L-Homocysteine => L-Methionine. 5-Methyltetrahydrofolate + L-Homocysteine <=> Tetrahydrofolate + L-Methionine (R00946, EC 2.1.1.13). Catalysed by 5-methyltetrahydrofolate--homocysteine methyltransferase: metH (QYS47_02875).
* L-Serine <=> O-Acetyl-L-serine. L-Serine + Acetyl-CoA <=> O-Acetyl-L-serine + CoA (R00586, EC 2.3.1.30). Catalysed by serine O-acetyltransferase: epsC (QYS47_33375).
* L-Homoserine => O-Acetyl-L-homoserine. Acetyl-CoA + L-Homoserine <=> CoA + O-Acetyl-L-homoserine (R01776, EC 2.3.1.31). Catalysed by homoserine O-acetyltransferase/O-succinyltransferase: metX.
* L-Serine => Dehydroalanine. L-Serine <=> Dehydroalanine + H2O (R00590, EC 4.3.1.17). Catalysed by L-serine dehydratase: sdaAB (QYS47_02790), sdaAA (QYS47_10255).
* O-Acetyl-L-serine => S-Sulfo-L-cysteine. O-Acetyl-L-serine + Thiosulfate <=> S-Sulfo-L-cysteine + Acetate (R03132, EC 2.5.1.144). Catalysed by S-sulfo-L-cysteine synthase (O-acetyl-L-serine-dependent): cysM (QYS47_21870).
* (2R)-3-Sulfolactate <=> 3-Sulfopyruvate. (2R)-3-Sulfolactate + NAD+ <=> 3-Sulfopyruvate + NADH + H+ (R07136, EC 1.1.1.37). Catalysed by malate dehydrogenase: mdh (QYS47_22660).
